A KEGG organism pathway
Organism: Neodiprion pinetum (white pine sawfly) (Eukaryotes > Animals > Insects > Hymenoptera)
Projected from a reference pathway through KEGG orthologs, so not all of it need apply to this organism.

Reactions
Morphine (BAN) => Morphine-3-glucuronide. Morphine + UDP-glucuronate <=> Morphine-3-glucuronide + UDP (R08262, EC 2.4.1.17). Catalysed by glucuronosyltransferase: 124211669, 124211670, 124212099, 124212100, 124212104, 124212106, 124212107, 124214133, 124216194, 124216351, 124219179, 124219180, 124219255, 124219256, 124219258, 124219259, 124219260, 124219261, 124219262, 124221120, 124222841, 124222853, 124223371, 124223372, 124223373, 124223374, 124223375, 124223416, 124223637, 124223638, 124223640, 138190291.
Morphine (BAN) => Morphine-6-glucuronide. Morphine + UDP-glucuronate <=> Morphine-6-glucuronide + UDP (R08263, EC 2.4.1.17). Catalysed by glucuronosyltransferase: 124211669, 124211670, 124212099, 124212100, 124212104, 124212106, 124212107, 124214133, 124216194, 124216351, 124219179, 124219180, 124219255, 124219256, 124219258, 124219259, 124219260, 124219261, 124219262, 124221120, 124222841, 124222853, 124223371, 124223372, 124223373, 124223374, 124223375, 124223416, 124223637, 124223638, 124223640, 138190291.
Codeine (USP) => Codeine-6-glucuronide. UDP-glucuronate + Codeine <=> UDP + Codeine-6-glucuronide (R08261, EC 2.4.1.17). Catalysed by glucuronosyltransferase: 124211669, 124211670, 124212099, 124212100, 124212104, 124212106, 124212107, 124214133, 124216194, 124216351, 124219179, 124219180, 124219255, 124219256, 124219258, 124219259, 124219260, 124219261, 124219262, 124221120, 124222841, 124222853, 124223371, 124223372, 124223373, 124223374, 124223375, 124223416, 124223637, 124223638, 124223640, 138190291.
Aldophosphamide => 4-Glutathionyl cyclophosphamide. Aldophosphamide + Glutathione <=> 4-Glutathionyl cyclophosphamide + H2O (R08280, EC 2.5.1.18). Catalysed by glutathione S-transferase: 124210794, 124212421, gfzf (124217025), 124222959, 124223152, 124223882, 138191209; prostaglandin-H2 D-isomerase / glutathione transferase: 124218980, 124218981, 124222183, 124222200, 124222211.
Aldophosphamide => Alcophosphamide. Aldophosphamide + NADH + H+ <=> Alcophosphamide + NAD+ (R08281, EC 1.1.1.1). Catalysed by S-(hydroxymethyl)glutathione dehydrogenase / alcohol dehydrogenase: Fdh (124217614).
Aldophosphamide => Carboxyphosphamide. Aldophosphamide + NAD+ + H2O <=> Carboxyphosphamide + NADH + H+ (R08282, EC 1.2.1.5). Catalysed by aldehyde dehydrogenase (NAD(P)+): Aldh-III (124210828).
Aldophosphamide => Carboxyphosphamide. Aldophosphamide + NADP+ + H2O <=> Carboxyphosphamide + NADPH + H+ (R08283, EC 1.2.1.5). Catalysed by aldehyde dehydrogenase (NAD(P)+): Aldh-III.
2-Phenyl-1,3-propanediol monocarbamate => 3-Carbamoyl-2-phenylpropionaldehyde. 2-Phenyl-1,3-propanediol monocarbamate + NAD+ <=> 3-Carbamoyl-2-phenylpropionaldehyde + NADH + H+ (R08306, EC 1.1.1.1). Catalysed by S-(hydroxymethyl)glutathione dehydrogenase / alcohol dehydrogenase: Fdh.
3-Carbamoyl-2-phenylpropionaldehyde => 3-Carbamoyl-2-phenylpropionic acid. 3-Carbamoyl-2-phenylpropionaldehyde + NAD+ + H2O <=> 3-Carbamoyl-2-phenylpropionic acid + NADH + H+ (R08307, EC 1.2.1.5). Catalysed by aldehyde dehydrogenase (NAD(P)+): Aldh-III.
4-Hydroxy-5-phenyltetrahydro-1,3-oxazin-2-one => 5-Phenyl-1,3-oxazinane-2,4-dione. 4-Hydroxy-5-phenyltetrahydro-1,3-oxazin-2-one + NAD+ <=> 5-Phenyl-1,3-oxazinane-2,4-dione + NADH + H+ (R08310, EC 1.1.1.1). Catalysed by S-(hydroxymethyl)glutathione dehydrogenase / alcohol dehydrogenase: Fdh.
Didemethylcitalopram => Citalopram aldehyde. Didemethylcitalopram + H2O + Oxygen <=> Citalopram aldehyde + Ammonia + Hydrogen peroxide (R08348, EC 1.4.3.4). Catalysed by monoamine oxidase: 124213342.
Demethylcitalopram => Citalopram aldehyde. Demethylcitalopram + Oxygen + H2O <=> Citalopram aldehyde + Methylamine + Hydrogen peroxide (R08347, EC 1.4.3.4). Catalysed by monoamine oxidase: 124213342.
Citalopram (USP/INN) => Citalopram aldehyde. Citalopram + Oxygen + H2O <=> Citalopram aldehyde + Dimethylamine + Hydrogen peroxide (R08346, EC 1.4.3.4). Catalysed by monoamine oxidase: 124213342.

Other genes on the map
124212105: uncharacterized protein

Name of this pathway: Drug metabolism - cytochrome P450 - Neodiprion pinetum (white pine sawfly)
KEGG pathway npt00982
Class: Metabolism > Xenobiotics biodegradation and metabolism
